Carbohydrate-active enzymes of one genome, by CAZy family (locus or protein name [GenBank protein]).
Glycoside Hydrolases (GH) in 95 proteins; GlycosylTransferases (GT) in 49 proteins; Polysaccharide Lyases (PL) in 7 proteins; Carbohydrate Esterases (CE) in 6 proteins; Auxiliary Activitys (AA) in 1 proteins; Carbohydrate-Binding Modules (CBM) in 20 proteins

GH1
  HV230_05915 [QLX14116.1]
  HV230_05830 [QLX14099.1]
  HV230_08415 (AscB) [QLX14568.1]
  HV230_07020 [QLX14312.1]
  HV230_12055 [QLX15216.1]
  HV230_04240 [QLX13805.1]
  HV230_20610 [QLX16793.1]
  HV230_18845 [QLX16471.1]
  HV230_04870 [QLX13921.1]
GH2
  HV230_03270 (EbgA) [QLX13629.1]
  HV230_28550 (LacZ) [QLX18504.1]
  HV230_12590 [QLX15313.1]
GH3
  HV230_16095 [QLX15967.1]
  HV230_16785 (NagZ) [QLX16095.1]
  HV230_10475 [QLX14938.1]
  HV230_08455 (BglX) [QLX14576.1]
GH4
  HV230_09300 [QLX14734.1]
  HV230_17695 [QLX16259.1]
  HV230_00100 [QLX13035.1]
  HV230_00515 [QLX13110.1]
  HV230_24945 [QLX17590.1]
  HV230_16250 [QLX15994.1]
GH5+CBM35
  HV230_05825 [QLX18154.1]
GH8
  HV230_01175 [QLX13236.1]
  HV230_01230 (BcsZ) [QLX13247.1]
GH13
  HV230_11790 [QLX15169.1]
  HV230_11760 [QLX18227.1]
  HV230_28980 [QLX18582.1]
  HV230_00955 [QLX13195.1]
  HV230_13970 (TreY) [QLX15568.1]
  HV230_09655 (AmyA) [QLX14793.1]
  HV230_24935 (TreC) [QLX17588.1]
GH18+CBM5
  HV230_20130 [QLX16702.1]
  HV230_23575 [QLX17342.1]
GH19
  HV230_13620 (fragment) [QLX18247.1]
  HV230_18590 [QLX16425.1]
GH19+CBM73
  HV230_22580 [QLX17154.1]
GH23
  HV230_03900 (MltC) [QLX18136.1]
  HV230_10455 (EmtA) [QLX14934.1]
  HV230_23730 (SltY) [QLX17371.1]
  HV230_06705 (MltF) [QLX14252.1]
  HV230_25890 [QLX17774.1]
GH23+CBM50+CBM50
  HV230_22440 (MltD) [QLX17134.1]
GH24
  HV230_09745 [QLX14805.1]
  HV230_01295 [QLX13259.1]
  HV230_13640 [QLX18248.1]
  HV230_09790 [QLX14813.1]
  HV230_28950 [QLX18576.1]
GH28
  HV230_20745 [QLX16819.1]
  HV230_07000 [QLX14308.1]
GH31
  HV230_18820 [QLX16466.1]
  HV230_00465 (YicI) [QLX13100.1]
GH32
  HV230_27190 [QLX17997.1]
  HV230_20410 [QLX16755.1]
  HV230_04805 [QLX13911.1]
  HV230_20595 [QLX16790.1]
GH36
  HV230_27285 [QLX18015.1]
  HV230_02965 [QLX13572.1]
GH37
  HV230_10460 [QLX14935.1]
  HV230_01305 (TreF) [QLX13261.1]
GH39
  HV230_08910 [QLX14660.1]
GH42
  HV230_21085 [QLX16883.1]
  HV230_25120 [QLX17625.1]
GH43
  HV230_23040 [QLX17239.1]
GH43+CBM91
  HV230_03180 [QLX13612.1]
  HV230_15565 [QLX15868.1]
GH53
  HV230_21090 [QLX16884.1]
GH63
  HV230_03245 (YgjK) [QLX13624.1]
GH77
  HV230_01820 (MalQ) [QLX13358.1]
GH78
  HV230_14485 [QLX15668.1]
GH88
  HV230_17800 [QLX16279.1]
GH91
  HV230_20420 [QLX16757.1]
  HV230_27185 [QLX17996.1]
GH102
  HV230_05225 (MltA) [QLX13988.1]
GH103
  HV230_05995 (MltB) [QLX14132.1]
GH105
  HV230_06990 [QLX14307.1]
  HV230_09940 [QLX14838.1]
GH108
  HV230_23585 [QLX17344.1]
  HV230_15340 [QLX15828.1]
GH127
  HV230_00885 [QLX13182.1]
GH172
  HV230_20415 [QLX16756.1]
GH186
  HV230_17005 (MdoG) [QLX16135.1]
  HV230_14785 [QLX15724.1]
GHnc
  HV230_28280 [QLX18463.1]
  HV230_00960 [QLX13196.1]
  HV230_15955 [QLX15941.1]
  HV230_16835 (YceG) [QLX16104.1]
GT2
  HV230_08880 (fragment) [QLX14654.1]
  HV230_08990 [QLX14675.1]
  HV230_08885 [QLX14655.1]
  HV230_08900 [QLX14658.1]
  HV230_00700 [QLX13146.1]
  HV230_01155 (BcsA) [QLX13233.1]
  HV230_08980 [QLX14673.1]
  HV230_00765 [QLX13159.1]
  HV230_17000 (MdoH) [QLX16134.1]
  HV230_01520 (ArnC) [QLX13299.1]
  HV230_09580 [QLX14779.1]
  HV230_01220 (BcsA) [QLX13245.1]
  HV230_22290 [QLX17107.1]
  HV230_00690 [QLX13144.1]
GT4
  HV230_22295 [QLX17108.1]
  HV230_00705 [QLX13147.1]
  HV230_17875 [QLX16292.1]
  HV230_08875 [QLX14653.1]
  HV230_00710 [QLX13148.1]
  HV230_22300 [QLX17109.1]
  HV230_08985 [QLX14674.1]
GT5
  HV230_01780 (GlgA) [QLX13350.1]
GT9
  HV230_00715 (RfaQ) [QLX13149.1]
  HV230_16470 [QLX16037.1]
  HV230_00745 (RfaF) [QLX13155.1]
  HV230_00725 [QLX13151.1]
  HV230_00740 (RfaC) [QLX13154.1]
GT19
  HV230_22600 (LpxB) [QLX17158.1]
GT20
  HV230_09920 (OtsA) [QLX14834.1]
GT26
  HV230_26720 (RffM) [QLX17916.1]
GT28
  HV230_23140 (MurG) [QLX17259.1]
GT30
  HV230_00695 (WaaA) [QLX13145.1]
GT35
  HV230_01815 (MalP) [QLX13357.1]
  HV230_01785 (GlgP) [QLX13351.1]
GT51
  HV230_06870 (PbpC) [QLX14284.1]
  HV230_02650 (MtgA) [QLX13512.1]
  HV230_01855 (MrcA) [QLX13365.1]
  HV230_22765 (MrcB) [QLX17189.1]
GT56
  HV230_26730 [QLX17918.1]
GT73
  HV230_00735 [QLX13153.1]
GT83
  HV230_01535 (ArnT) [QLX13302.1]
GT84+GH189+GH94
  HV230_24610 [QLX17530.1]
GT111+GT8
  HV230_08970 [QLX14671.1]
GT119
  HV230_23145 (FtsW) [QLX17260.1]
  HV230_19845 (MrdB) [QLX16650.1]
GT120
  HV230_26725 (WzyE) [QLX17917.1]
GT121
  HV230_00730 [QLX13152.1]
GTnc
  HV230_08915 [QLX14661.1]
PL2
  HV230_17345 [QLX16198.1]
PL9
  HV230_27640 [QLX18080.1]
PL17
  HV230_10315 [QLX14912.1]
PL22
  HV230_04815 [QLX18144.1]
  HV230_04780 [QLX13906.1]
PL38
  HV230_10320 [QLX14913.1]
  HV230_10345 [QLX18207.1]
CE4
  HV230_17405 (PuuE) [QLX16208.1]
CE8
  HV230_19145 [QLX16527.1]
  HV230_14645 [QLX15698.1]
CE9
  HV230_19680 (NagA) [QLX16624.1]
  HV230_02980 (NagA) [QLX13575.1]
CE11
  HV230_23110 (LpxC) [QLX17253.1]
AA10+CBM73
  HV230_24910 (GbpA) [QLX17583.1]
CBM34+GH13
  HV230_21525 (MalZ) [QLX18326.1]
CBM41+CBM48+GH13
  HV230_22780 (PulA) [QLX17192.1]
CBM48+GH13
  HV230_13975 (TreZ) [QLX15569.1]
  HV230_01765 (GlgB) [QLX13347.1]
  HV230_13965 (GlgX) [QLX15567.1]
  HV230_01770 (GlgX) [QLX13348.1]
CBM50
  HV230_05530 (NlpD) [QLX14047.1]
  HV230_04345 [QLX13825.1]
  HV230_13410 (LysM) [QLX15472.1]
  HV230_10030 (MepM) [QLX14856.1]
CBM96
  HV230_11390 [QLX15101.1]

This is Klebsiella oxytoca RHBSTW-00529.